GMP biosynthesis in Angiostrongylus costaricensis

Class: Purine metabolism. Proteins placed by automatic annotation (unreviewed entries).

Other members. Genes: ACOC_LOCUS1204 (A0A0R3PBU7)
